# Protein biosynthesis > translation elongation > eEF2 mRNA-translocation factor activity > regulatory eEF2 diphthamide-modification

Organism: Cenchrus purpureus
Source: MapMan bin assignment (PLAZA 5.0)

Protein biosynthesis > translation elongation > eEF2 mRNA-translocation factor activity > regulatory eEF2 diphthamide-modification > diphthamide biosynthesis protein (DPH1) (3):
GWHGAORA025740, GWHGAORA025782, GWHGAORA061263

Protein biosynthesis > translation elongation > eEF2 mRNA-translocation factor activity > regulatory eEF2 diphthamide-modification > diphthamide biosynthesis protein (DPH2) (3):
- GWHGAORA037237
- GWHGAORA065296
- GWHGAORA012256

Protein biosynthesis > translation elongation > eEF2 mRNA-translocation factor activity > regulatory eEF2 diphthamide-modification > diphthamide biosynthesis chaperone (DPH3) (3):
GWHGAORA018996, GWHGAORA019938, GWHGAORA050666

Protein biosynthesis > translation elongation > eEF2 mRNA-translocation factor activity > regulatory eEF2 diphthamide-modification > diphthamide biosynthesis co-chaperone (DPH4) (4):
GWHGAORA032039, GWHGAORA044386, GWHGAORA047875, GWHGAORA032037

Protein biosynthesis > translation elongation > eEF2 mRNA-translocation factor activity > regulatory eEF2 diphthamide-modification > diphthine methyl ester synthase (DPH5) (2):
- GWHGAORA027572
- GWHGAORA056001

Protein biosynthesis > translation elongation > eEF2 mRNA-translocation factor activity > regulatory eEF2 diphthamide-modification > diphthamide synthetase (DPH6) (2):
GWHGAORA025697 GWHGAORA061192

Protein biosynthesis > translation elongation > eEF2 mRNA-translocation factor activity > regulatory eEF2 diphthamide-modification > diphthine amidation accessory protein (DPH7) (2):
GWHGAORA022338, GWHGAORA062259

Identifier: 17.5.2.2
Parent bin: Protein biosynthesis > translation elongation > eEF2 mRNA-translocation factor activity
Child terms with annotated genes: Protein biosynthesis > translation elongation > eEF2 mRNA-translocation factor activity > regulatory eEF2 diphthamide-modification > diphthamide biosynthesis protein (DPH1) (3); Protein biosynthesis > translation elongation > eEF2 mRNA-translocation factor activity > regulatory eEF2 diphthamide-modification > diphthamide biosynthesis protein (DPH2) (3); Protein biosynthesis > translation elongation > eEF2 mRNA-translocation factor activity > regulatory eEF2 diphthamide-modification > diphthamide biosynthesis chaperone (DPH3) (3); Protein biosynthesis > translation elongation > eEF2 mRNA-translocation factor activity > regulatory eEF2 diphthamide-modification > diphthamide biosynthesis co-chaperone (DPH4) (4); Protein biosynthesis > translation elongation > eEF2 mRNA-translocation factor activity > regulatory eEF2 diphthamide-modification > diphthine methyl ester synthase (DPH5) (2); Protein biosynthesis > translation elongation > eEF2 mRNA-translocation factor activity > regulatory eEF2 diphthamide-modification > diphthamide synthetase (DPH6) (2); Protein biosynthesis > translation elongation > eEF2 mRNA-translocation factor activity > regulatory eEF2 diphthamide-modification > diphthine amidation accessory protein (DPH7) (2)
